Organism: Zoysia japonica ssp. nagirizaki
Source: MapMan bin assignment (PLAZA 5.0)

Genes assigned to this bin (28):
Zjn_sc00002.1.g17080.1.sm.mkhc Zjn_sc00003.1.g03610.1.am.mk Zjn_sc00003.1.g14950.1.am.mk Zjn_sc00004.1.g05900.1.am.mk Zjn_sc00004.1.g09180.1.sm.mkhc Zjn_sc00006.1.g02360.1.am.mk Zjn_sc00007.1.g07780.1.sm.mk Zjn_sc00007.1.g10810.1.sm.mkhc Zjn_sc00011.1.g01810.1.sm.mk Zjn_sc00012.1.g01700.1.es.mkhc Zjn_sc00016.1.g05280.1.am.mk Zjn_sc00017.1.g02830.1.am.mk Zjn_sc00020.1.g00610.1.am.mk Zjn_sc00027.1.g01890.1.am.mk Zjn_sc00029.1.g01760.1.sm.mk Zjn_sc00029.1.g04330.1.cf.mkhc Zjn_sc00041.1.g01760.1.am.mk Zjn_sc00047.1.g03670.1.sm.mkhc Zjn_sc00056.1.g00800.1.sm.mkhc Zjn_sc00056.1.g03660.1.am.mk Zjn_sc00058.1.g01640.1.sm.mk Zjn_sc00058.1.g03630.1.am.mkhc Zjn_sc00059.1.g00490.1.am.mk Zjn_sc00106.1.g00590.1.am.mk Zjn_sc00135.1.g00540.1.sm.mk
Zjn_sc00147.1.g00170.1.sm.mk Zjn_sc00155.1.g00290.1.sm.mk Zjn_sc00222.1.g00130.1.am.mk

MapMan bin: RNA biosynthesis > transcriptional regulation > transcription factor (Trihelix)
Identifier: 15.5.20
Parent bin: RNA biosynthesis > transcriptional regulation
